EMBL GEMs Sediminibacillus halophilus CGMCC 1 6199: 4 hydroxyphenylacetate catabolism
Organism: Sediminibacillus halophilus CGMCC 1 6199
7 reactions and 2 genes.
The model file names no subsystems; reactions are grouped by the subsystem or pathway that their identifiers have in BiGG, VMH, KEGG or MetaCyc, so a group may be only a fragment of its pathway.

reaction | equation | compartment | EC | gene rule | PMID
4HOXPACMOF: 4 hydroxyphenylacetate 3 monooxygenase FADH2 | Flavin adenine dinucleotide reduced + O2 + 4-Hydroxyphenylacetate → Flavin adenine dinucleotide oxidized + H2O + 3-4-Dihydroxyphenylacetate | cytosol | 1.14.14.9 | WP_074600125.1 | -
DHPDO: 3 4 dihydroxyphenylacetate 2 3 dioxygenase | O2 + 3-4-Dihydroxyphenylacetate → H+ + 2-Hydroxy-5-carboxymethylmuconate-Semialdehyde | cytosol | 1.13.11.15 | - | -
CMCMSAD: 4 carboxy 2 hydroxymuconate 6 semialdehyde dehydrogenase | H2O + Nicotinamide adenine dinucleotide + 2-Hydroxy-5-carboxymethylmuconate-Semialdehyde → 2 H+ + Nicotinamide adenine dinucleotide - reduced + 5-Carboxymethyl-2-hydroxymuconate | cytosol | 1.2.1.60 | - | -
HPA3MO: 4 hydroxyphenylacetate 3 monooxygenase nadh | H+ + Nicotinamide adenine dinucleotide - reduced + O2 + 4-Hydroxyphenylacetate → H2O + Nicotinamide adenine dinucleotide + 3-4-Dihydroxyphenylacetate | cytosol | 1.14.14.9 | WP_074600125.1 | -
OPTCCL: 5 carboxy 2 oxohept 3 enedioate decarboxylation | H+ + 5-Carboxy-2-oxohept-3-enedioate → CO2 + 2-Hydroxyhepta-2-4-dienedioate | cytosol | - | WP_074599607.1 | -
2HH24DDH: 2hh24dd hydratase | H2O + 2-Hydroxyhepta-2-4-dienedioate → 4-Hydroxy-2-ketopimelate | cytosol | - | - | -
4H2KPILY: 4h2kpi Lyase | 4-Hydroxy-2-ketopimelate → Pyruvate + Succinic semialdehyde | cytosol | 4.1.2.52 | - | -